Cofactor and Prosthetic Group Biosynthesis in Flavobacterium caeni CGMCC 1 7031
Subsystem of EMBL GEMs Flavobacterium caeni CGMCC 1 7031, a genome-scale metabolic model of Flavobacterium caeni CGMCC 1 7031. It holds 99 reactions and 82 genes.
The model file names no subsystems; reactions are grouped by the subsystem or pathway that their identifiers have in BiGG, VMH, KEGG or MetaCyc, so a group may be only a fragment of its pathway.

- Chorismate + L-Glutamine => 4-amino-4-deoxychorismate + L-Glutamate in the cytosol. 4-amino-4-deoxychorismate synthase (EC 2.6.1.85), encoded by WP_091140403.1 and WP_091140715.1.
- 4-amino-4-deoxychorismate => 4-Aminobenzoate + H+ + Pyruvate in the cytosol. 4-aminobenzoate synthase (EC 4.1.3.38), encoded by WP_091142323.1.
- 4-Aminobenzoate + 6-hydroxymethyl-dihydropterin pyrophosphate => Dihydropteroate + Diphosphate in the cytosol. Dihydropteroate synthase (EC 2.5.1.15), encoded by WP_091140719.1.
- ATP + Dihydropteroate + L-Glutamate => ADP + 7,8-Dihydrofolate + H+ + Phosphate in the cytosol. Dihydrofolate synthase (EC 6.3.2.17), encoded by WP_091140719.1 or WP_091141358.1.
- 7,8-Dihydrofolate + H+ + NADPH <=> NADP+ + 5,6,7,8-Tetrahydrofolate in the cytosol. Dihydrofolate reductase (EC 1.5.1.3), encoded by WP_091141784.1.
- Glyceraldehyde 3-phosphate + H+ + Pyruvate => CO2 + 1-deoxy-D-xylulose 5-phosphate in the cytosol. 1-deoxy-D-xylulose 5-phosphate synthase (EC 2.2.1.7), encoded by WP_091143824.1.
- 1-deoxy-D-xylulose 5-phosphate + NAD+ + O-Phospho-4-hydroxy-L-threonine => CO2 + H+ + 2 H2O + NADH + Pyridoxine 5'-phosphate + Phosphate in the cytosol. Pyridoxine 5'-phosphate synthase, encoded by WP_091142210.1 or (WP_091142210.1 and WP_091143360.1).
- O2 + Pyridoxine 5'-phosphate => Hydrogen peroxide + Pyridoxal 5'-phosphate in the cytosol. Pyridoxine 5'-phosphate oxidase (EC 1.4.3.5), encoded by WP_091140871.1.
- D-Alanine + Pyridoxal 5'-phosphate => Pyridoxamine 5'-phosphate + Pyruvate in the cytosol. D-alanine transaminase, encoded by WP_091140618.1.
- H2O + O2 + Pyridoxamine 5'-phosphate => Hydrogen peroxide + Ammonium + Pyridoxal 5'-phosphate in the cytosol. Pyridoxamine 5'-phosphate oxidase (EC 1.4.3.5), encoded by WP_091140871.1.
- L-Alanine + Pyridoxal 5'-phosphate => Pyridoxamine 5'-phosphate + Pyruvate in the cytosol. Alanine transaminase, encoded by WP_091140618.1.
- ATP + L-Glutamate + TRNA (Glu) => AMP + L-Glutamyl-tRNA(Glu) + Diphosphate in the cytosol. Glutamyl-tRNA synthetase (EC 6.1.1.24), encoded by WP_091141274.1 or WP_091144854.1.
- L-Glutamyl-tRNA(Glu) + H+ + NADPH => L-Glutamate 1-semialdehyde + NADP+ + TRNA (Glu) in the cytosol. Glutamyl-tRNA reductase (EC 1.2.1.70), encoded by WP_091141078.1.
- L-Glutamate 1-semialdehyde <=> 5-Amino-4-oxopentanoate in the cytosol. Glutamate-1-semialdehyde aminotransferase (EC 5.4.3.8), encoded by WP_091144505.1.
- 2 5-Amino-4-oxopentanoate => H+ + 2 H2O + Porphobilinogen in the cytosol. Porphobilinogen synthase (EC 4.2.1.24), encoded by WP_091141083.1.
- H2O + 4 Porphobilinogen => Hydroxymethylbilane + 4 Ammonium in the cytosol. Hydroxymethylbilane synthase (EC 4.3.1.8), encoded by WP_091141325.1.
- Hydroxymethylbilane => H2O + Uroporphyrinogen III in the cytosol. Uroporphyrinogen-III synthase (EC 4.2.1.75), no gene assigned.
- 4 H+ + Uroporphyrinogen III => 4 CO2 + Coproporphyrinogen III in the cytosol. Uroporphyrinogen decarboxylase (uroporphyrinogen III) (EC 4.1.1.37), encoded by WP_091141080.1.
- Coproporphyrinogen III + 2 H+ + O2 => 2 CO2 + 2 H2O + Protoporphyrinogen IX in the cytosol. Coproporphyrinogen oxidase (O2 required) (EC 1.3.3.3), encoded by WP_091141081.1 or WP_091141716.1.
- 1.5 O2 + Protoporphyrinogen IX => 3 H2O + Protoporphyrin in the cytosol. Protoporphyrinogen oxidase (aerobic) (EC 1.3.3.4), encoded by WP_091141075.1 or WP_091142366.1.
- Fe2+ + Protoporphyrin => 2 H+ + Protoheme in the cytosol. Ferrochelatase (EC 4.99.1.1), encoded by WP_091141076.1.
- Farnesyl diphosphate + H2O + Protoheme => Heme O + Diphosphate in the cytosol. Heme O synthase (EC 2.5.1.-), encoded by WP_091143466.1.
- 2 S-Adenosyl-L-methionine + Coproporphyrinogen III => 2 CO2 + 2 5'-Deoxyadenosine + 2 L-Methionine + Protoporphyrinogen IX in the cytosol. Oxygen Independent coproporphyrinogen-III oxidase (EC 1.3.99.22), encoded by WP_091140911.1.
- 5'-Deoxyadenosine + H2O => 5'-deoxyribose + Adenine in the cytosol. 5'-deoxyadenosine nuclosidase, no gene assigned.
- L-Glutamate + 2-Oxo-3-hydroxy-4-phosphobutanoate <=> 2-Oxoglutarate + O-Phospho-4-hydroxy-L-threonine in the cytosol. O-Phospho-4-hydroxy-L-threonine:2-oxoglutarate aminotransferase (EC 2.6.1.52), no gene assigned.
- 2-Oxoglutarate + H+ + Thiamine diphosphate => CO2 + Succinate semialdehyde-thiamin diphosphate anion in the cytosol. 2-oxoglutarate decarboxylase (EC 4.1.1.71), no gene assigned.
- Isochorismate + Succinate semialdehyde-thiamin diphosphate anion => 2-Succinyl-6-hydroxy-2,4-cyclohexadiene-1-carboxylate + Pyruvate + Thiamine diphosphate in the cytosol. 2-succinyl-6-hydroxy-2,4-cyclohexadiene 1-carboxylate synthase, encoded by WP_091140664.1.
- 2-Succinyl-6-hydroxy-2,4-cyclohexadiene-1-carboxylate => H2O + O-Succinylbenzoate in the cytosol. O-succinylbenzoate-CoA synthase (EC 4.2.1.113), no gene assigned.
- ATP + CoA + O-Succinylbenzoate => AMP + Diphosphate + O-Succinylbenzoyl-CoA in the cytosol. O-succinylbenzoate-CoA ligase (EC 6.2.1.26), encoded by WP_091145581.1.
- O-Succinylbenzoyl-CoA => CoA + 1,4-Dihydroxy-2-naphthoate in the cytosol. Naphthoate synthase (EC 4.1.3.36), encoded by WP_091140667.1.
- 1,4-Dihydroxy-2-naphthoate + All-trans-Octaprenyl diphosphate => 2-Demethylmenaquinone 8 + CO2 + H+ + Diphosphate in the cytosol. 1,4-dihydroxy-2-naphthoate octaprenyltransferase, encoded by WP_091140670.1.
- 2-Demethylmenaquinone 8 + S-Adenosyl-L-methionine => S-Adenosyl-L-homocysteine + H+ + Menaquinone 8 in the cytosol. S-adenosylmethione:2-demethylmenaquinone methyltransferase, encoded by WP_091143215.1.
- 1,4-Dihydroxy-2-naphthoate + H+ + All-trans-Octaprenyl diphosphate => 2-Demethylmenaquinol 8 + CO2 + Diphosphate in the cytosol. 1,4-dihydroxy-2-naphthoate octaprenyltransferase (EC 2.5.1.74), encoded by WP_091140670.1.
- 2-Demethylmenaquinol 8 + S-Adenosyl-L-methionine => S-Adenosyl-L-homocysteine + H+ + Menaquinol 8 in the cytosol. S-adenosylmethione:2-demthylmenaquinole methyltransferase (menaquinone 8) (EC 2.1.1.163), encoded by WP_091141782.1 or WP_091143215.1.
- H2O + O-Phospho-4-hydroxy-L-threonine => 4-Hydroxy-L-threonine + Phosphate in the cytosol. 4-Hydroxy-L-threonine synthase (EC 4.2.3.1), encoded by WP_091145364.1.
- 4-Hydroxy-L-threonine + ATP => ADP + H+ + O-Phospho-4-hydroxy-L-threonine in the cytosol. 4-Hydroxy-L-threonine kinase (EC 2.7.1), no gene assigned.
- L-Aspartate + H+ => Beta-Alanine + CO2 in the cytosol. Aspartate 1-decarboxylase (EC 4.1.1.15), encoded by WP_091141187.1.
- Beta-Alanine + ATP + (R)-Pantoate => AMP + H+ + (R)-Pantothenate + Diphosphate in the cytosol. Pantothenate synthase (EC 6.3.2.1), encoded by WP_091141188.1.
- ATP + (R)-Pantothenate => D-4'-Phosphopantothenate + ADP + H+ in the cytosol. Pantothenate kinase (EC 2.7.1.33), encoded by WP_091141751.1 or WP_091146690.1.
- D-4'-Phosphopantothenate + CTP + L-Cysteine => N-((R)-4-Phosphopantothenoyl)-L-cysteine + CMP + H+ + Diphosphate in the cytosol. Phosphopantothenate-cysteine ligase (EC 6.3.2.5), encoded by WP_091140580.1.
- N-((R)-4-Phosphopantothenoyl)-L-cysteine + H+ => CO2 + Pantetheine 4'-phosphate in the cytosol. Phosphopantothenoylcysteine decarboxylase (EC 4.1.1.36), encoded by WP_091140580.1.
- ATP + H+ + Pantetheine 4'-phosphate => Dephospho-CoA + Diphosphate in the cytosol. Pantetheine-phosphate adenylyltransferase (EC 2.7.7.3), encoded by WP_091140834.1.
- ATP + Dephospho-CoA => ADP + CoA + H+ in the cytosol. Dephospho-CoA kinase (EC 2.7.1.24), encoded by WP_091140590.1.
- L-Aspartate + O2 => H+ + Hydrogen peroxide + Iminoaspartate in the cytosol. L-aspartate oxidase (EC 1.4.3.16), no gene assigned.
- Dihydroxyacetone phosphate + Iminoaspartate => 2 H2O + Phosphate + Quinolinate in the cytosol. Quinolinate synthase (EC 2.5.1.72), encoded by WP_091146074.1.
- 2 H+ + 5-Phospho-alpha-D-ribose 1-diphosphate + Quinolinate => CO2 + Nicotinate D-ribonucleotide + Diphosphate in the cytosol. Nicotinate-nucleotide diphosphorylase (carboxylating) (EC 2.4.2.19), encoded by WP_091140531.1.
- L-Cysteine + Dethiobiotin => L-Alanine + Biotin + 2 H+ in the cytosol. Biotin synthase (ala-L producing), encoded by WP_091141212.1.
- Dethiobiotin + 2 Sulfur <=> Biotin + Hydrogen sulfide in the cytosol. Biotin synthase (EC 2.8.1.6), no gene assigned.
- S-Adenosyl-L-methionine + Dethiobiotin + Sulfur => Biotin + 5'-Deoxyadenosine + H+ + L-Methionine in the cytosol. Biotin synthase (EC 2.8.1.6), encoded by WP_091141212.1.
- D-Ribulose 5-phosphate => 3,4-dihydroxy-2-butanone 4-phosphate + Formate + H+ in the cytosol. 3,4-Dihydroxy-2-butanone-4-phosphate synthase (EC 4.1.99.12), encoded by WP_091140327.1.
- 4-(1-D-Ribitylamino)-5-aminouracil + 3,4-dihydroxy-2-butanone 4-phosphate => 6,7-Dimethyl-8-(1-D-ribityl)lumazine + 2 H2O + Phosphate in the cytosol. Riboflavin synthase (EC 2.5.1.78), encoded by WP_091142075.1 and WP_091146625.1.
- 2 6,7-Dimethyl-8-(1-D-ribityl)lumazine => 4-(1-D-Ribitylamino)-5-aminouracil + Riboflavin in the cytosol. Riboflavin synthase (EC 2.5.1.9), encoded by WP_091146625.1 or (WP_091142075.1 and WP_091146625.1).
- ATP + Riboflavin => ADP + FMN + H+ in the cytosol. Riboflavin kinase (EC 2.7.1.26), encoded by WP_091141345.1.
- ATP + FMN + H+ => FAD + Diphosphate in the cytosol. FMN adenylyltransferase (EC 2.7.7.2), encoded by WP_091141345.1.
- D-Erythrose 4-phosphate + H2O + NAD+ <=> 4-Phospho-D-erythronate + 2 H+ + NADH in the cytosol. Erythrose 4-phosphate dehydrogenase (EC 1.2.1.72), encoded by WP_091141029.1 or WP_091141579.1.
- 4-Phospho-D-erythronate + NAD+ <=> H+ + NADH + 2-Oxo-3-hydroxy-4-phosphobutanoate in the cytosol. Erythronate 4-phosphate (4per) dehydrogenase (EC 1.1.1.290), encoded by WP_091141176.1.
- ATP + GDP => AMP + H+ + Guanosine 3',5'-bis(diphosphate) in the cytosol. GDP diphosphokinase (EC 2.7.6.5), encoded by WP_091140256.1 or WP_091140280.1.
- H2O + Guanosine 3',5'-bis(diphosphate) => GDP + Diphosphate in the cytosol. Guanosine-3',5'-bis(diphosphate) 3'-diphosphatase (EC 3.1.7.2), encoded by WP_091140232.1 or WP_091140280.1.
- Oxidized glutathione + H+ + NADPH <=> 2 Reduced glutathione + NADP+ in the cytosol. Glutathione oxidoreductase (EC 1.8.1.7), no gene assigned.
- Reduced glutathione + H2O => Cys-Gly + L-Glutamate in the periplasm. Glutathione hydralase (periplasmic) (EC 3.4.19, 3.4.19.13), encoded by WP_091140728.1.
- GTP + H2O => 2-Amino-4-hydroxy-6-(erythro-1,2,3-trihydroxypropyl)dihydropteridine triphosphate + Formate + H+ in the cytosol. GTP cyclohydrolase I (EC 3.5.4.16), encoded by WP_091140817.1.
- 2-Amino-4-hydroxy-6-(erythro-1,2,3-trihydroxypropyl)dihydropteridine triphosphate + H2O => Dihydroneopterin monophosphate + H+ + Diphosphate in the cytosol. Dihydroneopterin triphosphate pyrophosphatase (EC 3.6.1.67), encoded by WP_091140919.1 or WP_091141289.1 or WP_091142415.1.
- Dihydroneopterin monophosphate + H2O => Dihydroneopterin + Phosphate in the cytosol. Dihydroneopterin monophosphate dephosphorylase (EC 3.6.1.-), encoded by WP_091140919.1 or WP_091141289.1 or WP_091142415.1.
- Dihydroneopterin <=> 6-hydroxymethyl dihydropterin + Glycolaldehyde in the cytosol. Dihydroneopterin aldolase reversible (EC 4.1.2.25), encoded by WP_091140862.1 or WP_091144826.1.
- 6-hydroxymethyl dihydropterin + ATP => 6-hydroxymethyl-dihydropterin pyrophosphate + AMP + H+ in the cytosol. 6-hydroxymethyl-dihydropterin pyrophosphokinase (EC 2.7.6.3), no gene assigned.
- GTP + 3 H2O => 2,5-Diamino-6-(ribosylamino)-4-(3H)-pyrimidinone 5'-phosphate + Formate + 2 H+ + Diphosphate in the cytosol. GTP cyclohydrolase II (25drapp) (EC 3.5.4.25), encoded by WP_091140327.1.
- 2,5-Diamino-6-(ribosylamino)-4-(3H)-pyrimidinone 5'-phosphate + H+ + H2O => 5-Amino-6-(5'-phosphoribosylamino)uracil + Ammonium in the cytosol. Diaminohydroxyphosphoribosylaminopryrimidine deaminase (25drapp) (EC 3.5.4.26), encoded by WP_091142362.1.
- 5-Amino-6-(5'-phosphoribosylamino)uracil + H+ + NADPH => 5-Amino-6-(5'-phosphoribitylamino)uracil + NADP+ in the cytosol. 5-amino-6-(5-phosphoribosylamino)uracil reductase (EC 1.1.1.193), encoded by WP_091142362.1.
- 5-Amino-6-(5'-phosphoribitylamino)uracil + H2O => 4-(1-D-Ribitylamino)-5-aminouracil + Phosphate in the cytosol. Pyrimidine phosphatase (EC 3.1.3.-), no gene assigned.
- ATP + GTP => AMP + Guanosine 3'-diphosphate 5'-triphosphate + H+ in the cytosol. GTP diphosphokinase (EC 2.7.6.5), encoded by WP_091140256.1 or WP_091140280.1.
- Guanosine 3'-diphosphate 5'-triphosphate + H2O => GTP + Diphosphate in the cytosol. Guanosine 3'-diphosphate 5'-triphosphate 3'-diphosphatase (EC 3.1.7.2), encoded by WP_091140232.1 or WP_091140280.1.
- Chorismate <=> Isochorismate in the cytosol. Isochorismate synthase (EC 5.4.4.2), encoded by WP_091140781.1.
- Isopentenyl diphosphate <=> Dimethylallyl diphosphate in the cytosol. Isopentenyl-diphosphate D-isomerase (EC 5.3.3.2), encoded by WP_091141531.1.
- Dimethylallyl diphosphate + Isopentenyl diphosphate => Geranyl diphosphate + Diphosphate in the cytosol. Dimethylallyltranstransferase (EC 2.5.1.1), encoded by WP_091141348.1 or WP_091143142.1.
- Geranyl diphosphate + Isopentenyl diphosphate => Farnesyl diphosphate + Diphosphate in the cytosol. Geranyltranstransferase (EC 2.5.1.10), encoded by WP_091141348.1 or WP_091142682.1 or WP_091143142.1.
- Farnesyl diphosphate + 5 Isopentenyl diphosphate => All-trans-Octaprenyl diphosphate + 5 Diphosphate in the cytosol. Octaprenyl pyrophosphate synthase (EC 2.5.1.90), encoded by WP_091143142.1.
- Farnesyl diphosphate + 8 Isopentenyl diphosphate => 8 Diphosphate + Undecaprenyl diphosphate in the cytosol. Undecaprenyl diphosphate synthase (EC 2.5.1, 2.5.1.31, 2.5.1.), encoded by WP_091143374.1.
- H+ + Octanoyl-ACP (n-C8:0ACP) => Acyl carrier protein + Octanoate (protein bound) in the cytosol. Lipoyl(octanoyl) transferase, encoded by WP_091144474.1.
- [4Fe-4S] iron-sulfur cluster + 2 S-Adenosyl-L-methionine + H+ + NAD+ + Octanoate (protein bound) => [2Fe-2S] iron-sulfur cluster + 2 5'-Deoxyadenosine + 2 Fe2+ + Lipoate (protein bound) + 2 L-Methionine + NADH in the cytosol. Lipoate synthase, encoded by WP_091141580.1.
- [2Fe-2S] iron-sulfur cluster + S-Adenosyl-L-methionine + Dethiobiotin => [2Fe-1S] desulfurated iron-sulfur cluster + Biotin + 5'-Deoxyadenosine + H+ + L-Methionine in the cytosol. Biotin synthase, encoded by WP_091141212.1.
- [2Fe-1S] desulfurated iron-sulfur cluster + IscS with bound sulfur + IscU scaffold protein => 4 H+ + IscS sulfur acceptor protein + IscU with bound [2Fe-2S] cluster in the cytosol. ISC [2Fe-2S] regeneration, no gene assigned.
- L-Cysteine + IscS sulfur acceptor protein => L-Alanine + IscS with bound sulfur in the cytosol. ISC Cysteine desulfuration, encoded by WP_091144048.1.
- 4 H+ + IscU with bound [2Fe-2S] cluster => [2Fe-2S] iron-sulfur cluster + IscU scaffold protein in the cytosol. ISC [2Fe-2S] Transfer, no gene assigned.
- [2Fe-1S] desulfurated iron-sulfur cluster + ATP + H2O + SufBCD scaffold complex + SufSE with bound sulfur => ADP + 5 H+ + Phosphate + SufBCD with bound [2Fe-2S] cluster + SufSE sulfur acceptor complex in the cytosol. SUF [2Fe-2S] regeneration, encoded by WP_091144938.1 and WP_091144945.1 and WP_091144952.1 and WP_091144966.1 and WP_091144972.1.
- ATP + FADH2 + 2 Fe2+ + H2O + SufBCD with bound [2Fe-2S] cluster + 2 SufSE with bound sulfur => ADP + FAD + 7 H+ + Phosphate + SufBCD with two bound [2Fe-2S] clusters + 2 SufSE sulfur acceptor complex in the cytosol. SUF [2Fe-2S] Synthesis II, no gene assigned.
- FADH2 + 2 H+ + SufBCD with two bound [2Fe-2S] clusters => FAD + SufBCD with bound [4Fe-4S] cluster in the cytosol. SUF [4Fe-4S] Reduction, encoded by WP_091144938.1 and WP_091144945.1 and WP_091144952.1.
- 4 H+ + SufBCD with bound [4Fe-4S] cluster => [4Fe-4S] iron-sulfur cluster + SufBCD scaffold complex in the cytosol. SUF [4Fe-4S] Transfer, no gene assigned.
- 2 [4Fe-4S] iron-sulfur cluster + 2 H+ + Hydrogen peroxide => 2 [3Fe-4S] damaged iron-sulfur cluster + 2 Fe3+ + 2 H2O in the cytosol. Iron-sulfur cluster damage (peroxide, spontaneous), spontaneous (no gene).
- [3Fe-4S] damaged iron-sulfur cluster + Fe2+ => [4Fe-4S] iron-sulfur cluster in the cytosol. Iron-sulfur cluster repair, encoded by WP_091146071.1.
- L-Cysteine + SufSE sulfur acceptor complex => L-Alanine + SufSE with bound sulfur in the cytosol. SUF Cysteine desulfuration, encoded by WP_091144966.1 and WP_091144972.1.
- 3-Methyl-2-oxobutanoate + H2O + 5,10-Methylenetetrahydrofolate => 2-Dehydropantoate + 5,6,7,8-Tetrahydrofolate in the cytosol. 3-methyl-2-oxobutanoate hydroxymethyltransferase (EC 2.1.2.11), encoded by WP_091140847.1.
- 2-Dehydropantoate + H+ + NADPH => NADP+ + (R)-Pantoate in the cytosol. 2-dehydropantoate 2-reductase (EC 1.1.1.169), no gene assigned.
- H2O + NAD+ => AMP + 2 H+ + NMN in the cytosol. NAD diphosphatase (EC 3.6.1.9), encoded by WP_091140560.1.
- ATP + H+ + NMN => NAD+ + Diphosphate in the cytosol. Nicotinamide-nucleotide adenylyltransferase (EC 2.7.7.18), encoded by WP_091141857.1 or WP_091143728.1.
- ATP + NAD+ => ADP + H+ + NADP+ in the cytosol. NAD kinase (EC 2.7.1.23), encoded by WP_091143368.1.
- ATP + Deamino-NAD+ + Ammonium => AMP + H+ + NAD+ + Diphosphate in the cytosol. NAD synthase (nh3) (EC 6.3.1.5), encoded by WP_091143123.1.
- ATP + N Ribosylnicotinamide C11H15N2O5 => ADP + H+ + NMN in the cytosol. Ribosylnicotinamide kinase (EC 2.7.1.22), encoded by WP_091143728.1.
- ATP + Thiamin => ADP + H+ + Thiamin monophosphate in the cytosol. Thiamine kinase (EC 2.7.1.89), no gene assigned.
- ATP + Thiamin monophosphate => ADP + Thiamine diphosphate in the cytosol. Thiamine-phosphate kinase (EC 2.7.4.16), encoded by WP_091141977.1.

Genes: WP_091145364.1, WP_091142323.1, WP_091140403.1, WP_091140715.1, WP_091140618.1, WP_091141782.1, WP_091143215.1, WP_091142362.1, WP_091141187.1, WP_091141212.1, WP_091141081.1, WP_091141716.1, WP_091140911.1, WP_091140327.1, WP_091141784.1, WP_091140719.1, WP_091141358.1, WP_091140670.1, WP_091140862.1, WP_091144826.1, WP_091141348.1, WP_091143142.1, WP_091140919.1, WP_091141289.1, WP_091142415.1, WP_091140590.1, WP_091143824.1, WP_091141029.1, WP_091141579.1, WP_091141076.1, WP_091146071.1, WP_091141345.1, WP_091144505.1, WP_091140256.1, WP_091140280.1, WP_091140232.1, WP_091141078.1, WP_091141274.1, WP_091144854.1, WP_091142682.1, WP_091140728.1, WP_091140817.1, WP_091143466.1, WP_091141325.1, WP_091140781.1, WP_091144048.1, WP_091141531.1, WP_091144474.1, WP_091141580.1, WP_091140847.1, WP_091140560.1, WP_091143368.1, WP_091143123.1, WP_091141857.1, WP_091143728.1, WP_091140531.1, WP_091140667.1, WP_091141188.1, WP_091140871.1, WP_091142210.1, WP_091143360.1, WP_091141176.1, WP_091141751.1, WP_091146690.1, WP_091141083.1, WP_091140580.1, WP_091141075.1, WP_091142366.1, WP_091140834.1, WP_091146074.1, WP_091142075.1, WP_091146625.1, WP_091144938.1, WP_091144945.1, WP_091144952.1, WP_091144966.1, WP_091144972.1, WP_091140664.1, WP_091145581.1, WP_091141977.1, WP_091143374.1, WP_091141080.1